Coenzyme metabolism > iron-sulfur cluster assembly machineries > mitochondrial ISC system > assembly phase > adrenodoxin component
Cyanidioschyzon merolae, MapMan bin assignment (Mercator4 X4, Ensembl Plants 39)

Identifier: 7.11.2.1.5
Parent bin: Coenzyme metabolism > iron-sulfur cluster assembly machineries > mitochondrial ISC system > assembly phase

Genes assigned to this bin (1):
- CYME_CMO141C (probable adrenodoxin)
